Arginine biosynthesis in Yinghuangia ASG 101

Genome GCF_021165735.1 (Actinomycetota); 12 of 12 orthologous groups present.

- ArgA, N-acetylglutamate synthase (COG1246; EC 2.3.1.1): LO772_RS19790 (WP_231773356.1, 167 aa), LO772_RS23870 (WP_231774074.1, 177 aa)
- ArgJ, Glutamate N-acetyltransferase (ornithine transacetylase) (COG1364; EC 2.3.1.1;EC 2.3.1.35): LO772_RS28455 (WP_231774882.1, 383 aa)
- ArgB, N-acetylglutamate kinase (COG0548; EC 2.7.2.8): LO772_RS28460 (WP_231779761.1, 301 aa)
- ArgC, N-acetyl-gamma-glutamylphosphate reductase (COG0002; EC 1.2.1.38): LO772_RS28450 (WP_231774881.1, 342 aa)
- ArgD, Acetylornithine aminotransferase (COG0160; EC 2.6.1.11): LO772_RS10100 (WP_231778059.1, 445 aa), LO772_RS19060 (WP_231773231.1, 424 aa), LO772_RS23690 (WP_231774041.1, 451 aa)
- ArgD, Acetylornithine aminotransferase (COG4992; EC 2.6.1.11;EC 2.6.1.17): LO772_RS08825 (WP_231777831.1, 458 aa), LO772_RS13595 (WP_231779537.1, 403 aa), LO772_RS28465 (WP_269453109.1, 423 aa)
- ArgE, Acetylornithine deacetylase (COG0624; EC 3.5.1.16): LO772_RS13040 (WP_231778574.1, 543 aa), LO772_RS15580 (WP_231779003.1, 375 aa), LO772_RS21305 (WP_231773633.1, 358 aa), LO772_RS27465 (WP_231774712.1, 444 aa)
- CarA, Carbamoylphosphate synthase small subunit (COG0505; EC 6.3.5.5): LO772_RS05425 (WP_231777214.1, 397 aa)
- CarB, Carbamoylphosphate synthase large subunit (COG0458; EC 6.3.5.5): LO772_RS05420 (WP_231777213.1, 1103 aa)
- ArgF, Ornithine carbamoyltransferase (COG0078; EC 2.1.3.3): LO772_RS09685 (WP_231777981.1, 333 aa)
- ArgG, Argininosuccinate synthase (COG0137; EC 6.3.4.5): LO772_RS26505 (WP_231774542.1, 481 aa)
- ArgH, Argininosuccinate lyase (COG0165; EC 4.3.2.1): LO772_RS28475 (WP_231774884.1, 473 aa)
